Glycine, serine and threonine metabolism in Kitasatospora azatica KCTC 9699
Subsystem of EMBL GEMs Kitasatospora azatica KCTC 9699, a genome-scale metabolic model of Kitasatospora azatica KCTC 9699. It holds 3 reactions and 3 genes.
The model file names no subsystems; reactions are grouped by the subsystem or pathway that their identifiers have in BiGG, VMH, KEGG or MetaCyc, so a group may be only a fragment of its pathway.

1. Betaine-aldehyde dehydrogenase (BETALDHx), EC 1.2.1.8
   Betaine aldehyde + H2O + Nicotinamide adenine dinucleotide → Glycine betaine + 2 H+ + Nicotinamide adenine dinucleotide - reduced  (cytosol)
   Genes: WP_035839437.1

2. Glycine-cleavage complex (GCCa), EC 1.4.4.2
   Glycine + H+ + Lipoylprotein → CO2 + S Aminomethyldihydrolipoylprotein  (cytosol)
   Genes: WP_035845220.1

3. SER AL (SER_AL), EC 4.3.1.19
   L-Serine → H+ + Pyruvate + Ammonia  (cytosol)
   Genes: WP_035848024.1